Succinyl-CoA degradation in Octodon degus

Class: Ketone metabolism. Proteins placed by automatic annotation (unreviewed entries).

Sub-pathway: acetoacetyl-CoA from succinyl-CoA
Step 1 of 1: 3-oxoacid CoA-transferase (EC 2.8.3.5). Genes: Oxct1 (A0A6P3FNN2), Oxct2 (A0A6P3VDG8), LOC105743514 (A0A6P3VDJ3)
  a 3-oxo acid + succinyl-CoA = a 3-oxoacyl-CoA + succinate [RHEA:24564]
  acetoacetate + succinyl-CoA = acetoacetyl-CoA + succinate [RHEA:25480]
